N(7)-methylguanine-tRNA biosynthesis in Paenibacillus cellulosilyticus

Class: tRNA modification. Proteins placed by automatic annotation (unreviewed entries).

Member: tRNA (guanine(46)-N(7))-methyltransferase (EC 2.1.1.33). Genes: trmB (DFQ01_102378, A0A2V2Z1Q2)
  guanosine(46) in tRNA + S-adenosyl-L-methionine = N(7)-methylguanosine(46) in tRNA + S-adenosyl-L-homocysteine [RHEA:42708]
